One subsystem of AGORA2 Streptococcus lutetiensis ERR2230054, a genome-scale metabolic model of Streptococcus lutetiensis ERR2230054, version 2.01: 20 reactions and 13 genes.

reaction | equation | compartment | EC | gene rule | PMID
(R)-2,3-Dihydroxy-3-methylpentanoate:NADP+ oxidoreductase | (R)-2,3-Dihydroxy-3-methylpentanoate + Nicotinamide adenine dinucleotide phosphate <-> (R)-3-Hydroxy-3-methyl-2-oxopentanoate + proton + Nicotinamide adenine dinucleotide phosphate - reduced | cytosol | 1.1.1.86 | ERR2230054.contigs.RAST.CDS.1129 | -
(S)-2-Aceto-2-hydroxybutanoate isomerase | (S)-2-Aceto-2-hydroxybutanoate <-> (R)-3-Hydroxy-3-methyl-2-oxopentanoate | cytosol | 1.1.1.86, 5.4.99.3 | ERR2230054.contigs.RAST.CDS.1129 | -
dihydroxy-acid dehydratase (2,3-dihydroxy-3-methylbutanoate) | (R)-2,3-Dihydroxy-3-methylbutanoate -> 3-methyl-2-oxobutanoate + Water | cytosol | 4.2.1.9 | ERR2230054.contigs.RAST.CDS.1126 | -
3-methyl-2-oxobutanoate synthase | 3-Carboxy-3-hydroxy-4-methylpentanoate + Coenzyme A + proton <-> 3-methyl-2-oxobutanoate + Acetyl-CoA + Water | cytosol | 2.3.3.13, 4.1.3.12 | ERR2230054.contigs.RAST.CDS.939 | -
Valine Transaminase | 2-Oxoglutarate + L-valine <-> 3-methyl-2-oxobutanoate + L-glutamate | cytosol | 2.6.1.42, 2.6.1.6 | ERR2230054.contigs.RAST.CDS.1285 | -
Valine-pyruvate aminotransferase, reversible | Pyruvate + L-valine <-> 3-methyl-2-oxobutanoate + L-alanine | cytosol | 2.6.1.66 | ERR2230054.contigs.RAST.CDS.418 | -
Isoleucine Transaminase | 2-Oxoglutarate + L-isoleucine <-> 3-methyl-2-oxopentanoate + L-glutamate | cytosol | 2.6.1.42 | ERR2230054.contigs.RAST.CDS.1285 | -
2-oxoisovalerate dehydrogenase (acylating; 3-methyl-2-oxopentanoate) | 3-methyl-2-oxopentanoate + Coenzyme A + Nicotinamide adenine dinucleotide -> 2-methylbutanoyl-CoA(4-) + Carbon dioxide + Nicotinamide adenine dinucleotide - reduced | cytosol | 1.2.1.25 | - | -
Leucine Transaminase | 2-Oxoglutarate + L-leucine <-> 4-methyl-2-oxopentanoate + L-glutamate | cytosol | 2.6.1.42, 2.6.1.6, 2.6.1.67 | ERR2230054.contigs.RAST.CDS.1285 | -
2-oxoisovalerate dehydrogenase (acylating; 4-methyl-2-oxopentaoate) | 4-methyl-2-oxopentanoate + Coenzyme A + Nicotinamide adenine dinucleotide <-> Carbon dioxide + Isovaleryl-CoA + Nicotinamide adenine dinucleotide - reduced | cytosol | 1.2.1.25 | - | -
Dihydroxy-acid dehydratase (2,3-dihydroxy-3-methylpentanoate) | (R)-2,3-Dihydroxy-3-methylpentanoate -> 3-methyl-2-oxopentanoate + Water | cytosol | 4.2.1.9 | ERR2230054.contigs.RAST.CDS.1126 | -
3-isopropylmalate dehydrogenase (EC 1.1.1.85) | 3-Carboxy-2-hydroxy-4-methylpentanoate + Nicotinamide adenine dinucleotide <-> 3-Carboxy-4-methyl-2-oxopentanoate + proton + Nicotinamide adenine dinucleotide - reduced | cytosol | 1.1.1.85 | ERR2230054.contigs.RAST.CDS.801 or ERR2230054.contigs.RAST.CDS.938 | -
3-isopropylmalate dehydratase | 3-Carboxy-2-hydroxy-4-methylpentanoate <-> 2-Isopropylmaleate + Water | cytosol | 4.2.1.33 | (ERR2230054.contigs.RAST.CDS.1312 or ERR2230054.contigs.RAST.CDS.935) or ERR2230054.contigs.RAST.CDS.936 or (ERR2230054.contigs.RAST.CDS.936 and (ERR2230054.contigs.RAST.CDS.935 or ERR2230054.contigs.RAST.CDS.1312)) | -
2-isopropylmalate hydratase | 2-Isopropylmaleate + Water <-> 3-Carboxy-3-hydroxy-4-methylpentanoate | cytosol | 4.2.1.33 | (ERR2230054.contigs.RAST.CDS.1312 or ERR2230054.contigs.RAST.CDS.935) or ERR2230054.contigs.RAST.CDS.936 or ((ERR2230054.contigs.RAST.CDS.1312 or ERR2230054.contigs.RAST.CDS.935) and ERR2230054.contigs.RAST.CDS.936) | -
ketol-acid reductoisomerase (2,3-dihydroxy-3-methylbutanoate) | (R)-2,3-Dihydroxy-3-methylbutanoate + Nicotinamide adenine dinucleotide phosphate <-> (S)-2-Acetolactate + proton + Nicotinamide adenine dinucleotide phosphate - reduced | cytosol | 1.1.1.86 | ERR2230054.contigs.RAST.CDS.1129 | -
2-Acetolactate pyruvate-lyase (carboxylating) | (S)-2-Acetolactate + Thiamine diphosphate <-> Hydroxy ethyl Thiamin diphosphate + Pyruvate | cytosol | 2.2.1.6 | (ERR2230054.contigs.RAST.CDS.1127 and ERR2230054.contigs.RAST.CDS.1128) or ERR2230054.contigs.RAST.CDS.2123 | -
(S)-2-Aceto-2-hydroxybutanoate pyruvate-lyase (carboxylating) | 2-Oxobutanoate + Hydroxy ethyl Thiamin diphosphate <-> (S)-2-Aceto-2-hydroxybutanoate + Thiamine diphosphate | cytosol | 2.2.1.6 | ERR2230054.contigs.RAST.CDS.1128 and ERR2230054.contigs.RAST.CDS.1127 | -
pyruvatethiamin diphosphate acetaldehydetransferase | proton + Pyruvate + Thiamine diphosphate -> Carbon dioxide + Hydroxy ethyl Thiamin diphosphate | cytosol | 2.2.1.6 | (ERR2230054.contigs.RAST.CDS.1128 and ERR2230054.contigs.RAST.CDS.1127) or ERR2230054.contigs.RAST.CDS.2123 | -
(S)-2-Acetolactate isomerase | (S)-2-Acetolactate <-> 2-Oxo-3-hydroxyisovalerate | cytosol | 5.4.99.3, 1.1.1.86 | ERR2230054.contigs.RAST.CDS.1129 | -
ketol-acid reductoisomerase (2,3-dihydroxy-3-methylbutanoate) | (R)-2,3-Dihydroxy-3-methylbutanoate + Nicotinamide adenine dinucleotide phosphate <-> 2-Oxo-3-hydroxyisovalerate + proton + Nicotinamide adenine dinucleotide phosphate - reduced | cytosol | 1.1.1.86 | ERR2230054.contigs.RAST.CDS.1129 | -

Subsystem: Valine, leucine, and isoleucine metabolism